A KEGG organism pathway
Organism: Flavobacterium cerinum (Prokaryotes > Bacteria > Bacteroidota > Flavobacterium)
Derived from the reference map by orthology, which does not show that the pathway is active here.

[Reaction sequence 1]
1. L-Glutamate => L-Glutamyl-tRNA(Glu). tRNA(Glu) + L-Glutamate + ATP <=> L-Glutamyl-tRNA(Glu) + Diphosphate + AMP (R05578, EC 6.1.1.17). Catalysed by glutamyl-tRNA synthetase: gltX (NOX80_03690).
2. L-Glutamyl-tRNA(Glu) => (S)-4-Amino-5-oxopentanoate. L-Glutamyl-tRNA(Glu) + NADPH + H+ <=> (S)-4-Amino-5-oxopentanoate + tRNA(Glu) + NADP+ (R04109, EC 1.2.1.70). Catalysed by glutamyl-tRNA reductase: hemA (NOX80_02935).
3. (S)-4-Amino-5-oxopentanoate => 5-Aminolevulinate. 5-Aminolevulinate <=> (S)-4-Amino-5-oxopentanoate (R02272, EC 5.4.3.8). Catalysed by glutamate-1-semialdehyde 2,1-aminomutase: hemL (NOX80_00315).
4. 5-Aminolevulinate => Porphobilinogen. 2 5-Aminolevulinate <=> Porphobilinogen + 2 H2O (R00036, EC 4.2.1.24). Catalysed by porphobilinogen synthase: hemB (NOX80_03180).
5. Porphobilinogen => Hydroxymethylbilane. 4 Porphobilinogen + H2O <=> Hydroxymethylbilane + 4 Ammonia (R00084, EC 2.5.1.61). Catalysed by hydroxymethylbilane synthase: hemC (NOX80_02940).
6. Hydroxymethylbilane => Uroporphyrinogen III. Hydroxymethylbilane <=> Uroporphyrinogen III + H2O (R03165, EC 4.2.1.75). Catalysed by uroporphyrinogen-III synthase: NOX80_01760, NOX80_02945.
7. Uroporphyrinogen III => Coproporphyrinogen III. Uroporphyrinogen III <=> Coproporphyrinogen III + 4 CO2 (R03197, EC 4.1.1.37). Catalysed by uroporphyrinogen decarboxylase: hemE (NOX80_02955).
8. Coproporphyrinogen III => Protoporphyrinogen IX. Coproporphyrinogen III + Oxygen <=> Protoporphyrinogen IX + 2 CO2 + 2 H2O (R03220, EC 1.3.3.3). Catalysed by coproporphyrinogen III oxidase: hemF (NOX80_02965). Alternatively: Coproporphyrinogen III + 2 S-Adenosyl-L-methionine <=> Protoporphyrinogen IX + 2 CO2 + 2 L-Methionine + 2 5'-Deoxyadenosine (R06895, EC 1.3.98.3). Catalysed by oxygen-independent coproporphyrinogen III oxidase: hemN (NOX80_11735).
9. Protoporphyrinogen IX => Protoporphyrin. Protoporphyrinogen IX + 3 Acceptor <=> Protoporphyrin + 3 Reduced acceptor (R12605, EC 1.3.99.-). Catalysed by protoporphyrinogen IX oxidase: NOX80_02920.
10. Protoporphyrin => Heme. Protoporphyrin + Fe2+ <=> Heme + 2 H+ (R00310, EC 4.98.1.1). Catalysed by protoporphyrin/coproporphyrin ferrochelatase: hemH (NOX80_02925).

[Reaction sequence 2]
1. L-Glutamyl-tRNA(Glu) => (S)-4-Amino-5-oxopentanoate. Reaction R04109 (hemA), as in step 2 of reaction sequence 1.
2. (S)-4-Amino-5-oxopentanoate => 5-Aminolevulinate. Reaction R02272 (hemL), as in step 3 of reaction sequence 1.
3. 5-Aminolevulinate => Porphobilinogen. Reaction R00036 (hemB), as in step 4 of reaction sequence 1.
4. Porphobilinogen => Hydroxymethylbilane. Reaction R00084 (hemC), as in step 5 of reaction sequence 1.
5. Hydroxymethylbilane => Uroporphyrinogen III. Reaction R03165 (NOX80_01760, NOX80_02945), as in step 6 of reaction sequence 1.
6. Uroporphyrinogen III => Precorrin 2. 2 S-Adenosyl-L-methionine + Uroporphyrinogen III <=> 2 S-Adenosyl-L-homocysteine + Precorrin 2 (R03194, EC 2.1.1.107). Catalysed by uroporphyrin-III C-methyltransferase / precorrin-2 dehydrogenase / sirohydrochlorin ferrochelatase: cobA (NOX80_11435).
7. Precorrin 2 => Sirohydrochlorin. Precorrin 2 + NAD+ <=> Sirohydrochlorin + NADH + H+ (R03947, EC 1.3.1.76). Catalysed by uroporphyrin-III C-methyltransferase / precorrin-2 dehydrogenase / sirohydrochlorin ferrochelatase: cobA.
8. Sirohydrochlorin => Siroheme. Siroheme + 2 H+ <=> Fe2+ + Sirohydrochlorin (R02864, EC 4.99.1.4). Catalysed by uroporphyrin-III C-methyltransferase / precorrin-2 dehydrogenase / sirohydrochlorin ferrochelatase: cobA.

[Further reactions]
* Cob(II)yrinate a,c diamide => Adenosyl cobyrinate a,c diamide. 2 ATP + 2 Cob(II)yrinate a,c diamide + [Reduced NADPH---hemoprotein reductase] <=> 2 Triphosphate + 2 Adenosyl cobyrinate a,c diamide + [Oxidized NADPH---hemoprotein reductase] (R12184, EC 2.5.1.17). Catalysed by cob(I)alamin adenosyltransferase: NOX80_08420.
* Coproporphyrin III => Fe-coproporphyrin III. Fe-coproporphyrin III + 2 H+ <=> Coproporphyrin III + Fe2+ (R11329, EC 4.99.1.9). Catalysed by protoporphyrin/coproporphyrin ferrochelatase: hemH.
* Cob(I)yrinate a,c diamide => Adenosyl cobyrinate a,c diamide. Cob(I)yrinate a,c diamide + ATP <=> Adenosyl cobyrinate a,c diamide + Triphosphate (R05220, EC 2.5.1.17). Catalysed by cob(I)alamin adenosyltransferase: NOX80_08420.
* Uroporphyrinogen I => Coproporphyrinogen I. Uroporphyrinogen I <=> Coproporphyrinogen I + 4 CO2 (R04972, EC 4.1.1.37). Catalysed by uroporphyrinogen decarboxylase: hemE.
* Heme => Heme O. Heme + H2O + trans,trans-Farnesyl diphosphate <=> Heme O + Diphosphate (R07411, EC 2.5.1.141). Catalysed by heme o synthase: cyoE (NOX80_05710).
* Heme O => Heme A. Heme O + H2O + 2 Acceptor <=> Heme A + 2 Reduced acceptor (R07412, EC 1.17.99.9). Catalysed by heme a synthase: NOX80_17105.
* Cob(I)alamin => Cobamide coenzyme. ATP + Cob(I)alamin <=> Triphosphate + Cobamide coenzyme (R01492, EC 2.5.1.17). Catalysed by cob(I)alamin adenosyltransferase: NOX80_08420.
* Cobinamide => Adenosyl cobinamide. ATP + Cobinamide <=> Triphosphate + Adenosyl cobinamide (R07268, EC 2.5.1.17). Catalysed by cob(I)alamin adenosyltransferase: NOX80_08420.

The pathway described above: Porphyrin metabolism - Flavobacterium cerinum
KEGG pathway fcu00860
Class: Metabolism > Metabolism of cofactors and vitamins

[Modules complete in this genome]
* Heme biosynthesis, plants and bacteria, glutamate => heme (M00121)
* Siroheme biosynthesis, glutamyl-tRNA => siroheme (M00846)
